A KEGG organism pathway
Organism: Penicillium oxalicum (Eukaryotes > Fungi > Ascomycetes > Eurotiomycetes)
Projected from a reference pathway through KEGG orthologs, so not all of it need apply to this organism.
Only part of this genome's gene assignments is listed here.

[Genes]
- POX_b03388: Glycerol-3-phosphate dehydrogenase [K00006; EC 1.1.1.8]
- POX_c04450: malate dehydrogenase [K00026; EC 1.1.1.37]
- POX_e06184: malate dehydrogenase [K00026; EC 1.1.1.37]
- POX_g08743: Isocitrate dehydrogenase [NADP] [K00031; EC 1.1.1.42]
- POX_b02841: hypothetical protein [K00232; EC 1.3.3.6]
- POX_e06199: hypothetical protein [K00232; EC 1.3.3.6]
- POX_c03997: Glutathione reductase [K00383; EC 1.8.1.7]
- POX_b02520: Kynurenine 3-monooxygenase [K00486; EC 1.14.13.9]
- POX_c04099: putative mitochondrial carnitine O-acetyltransferase [K00624; EC 2.3.1.7]
- POX_e07270: Carnitine O-acetyltransferase [K00624; EC 2.3.1.7]
- POX_b03169: ATPase get3 [K01551; EC 7.3.2.7, 7.3.-.-]
- POX_f07622: Malate synthase, glyoxysomal [K01638; EC 2.3.3.9]
- POX_a00855: Citrate synthase [K01647; EC 2.3.3.1]
- POX_f07626: 2-methylcitrate synthase [K01647; EC 2.3.3.1]
- POX_c04492: Homoaconitase [K01705; EC 4.2.1.36]
- POX_b02262: Cystathionine beta-lyase [K01760; EC 4.4.1.13]
- POX_a00847: hypothetical protein [K01897; EC 6.2.1.3]
- POX_f07888: Long-chain-fatty-acid--CoA ligase 1 [K01897; EC 6.2.1.3]
- POX_b02241: Catalase A [K03781; EC 1.11.1.6]
- POX_g09237: Catalase B [K03781; EC 1.11.1.6]
- POX_e06832: Peroxisomal biogenesis factor 2 [K06664; EC 2.3.2.27, 2.3.2.36]
- POX_e06801: Ribosome-interacting GTPase 1 [K06944; EC 3.6.5.-]
- POX_a01565: 3-ketoacyl-CoA thiolase, peroxisomal [K07513; EC 2.3.1.16]
- POX_c04305: 3-ketoacyl-CoA thiolase, peroxisomal [K07513; EC 2.3.1.16]
- POX_b02515: Isopenicillin N epimerase component 1 [K08745; EC 6.2.1.-]
- POX_f07627: Isopenicillin N epimerase component 1 [K08745; EC 6.2.1.-]
- POX_b03316: Ubiquitin-conjugating enzyme E2 pex4 [K10689; EC 2.3.2.23]
- POX_a00397: Protein transport protein SEC61 subunit alpha [K10956]
- POX_a00313: Peroxisomal 2,4-dienoyl-CoA reductase [K13237; EC 1.3.1.124]
- POX_f07691: hypothetical protein [K13239; EC 5.3.3.8]
- POX_a00244: hypothetical protein [K13336]
- POX_c03906: Peroxisomal targeting signal 2 receptor [K13341]
- POX_c04289: hypothetical protein [K13346; EC 2.3.2.27]
- POX_a01577: hypothetical protein [K13354]
- POX_f07530: Aspartate aminotransferase, cytoplasmic [K14454; EC 2.6.1.1]
- POX_f07855: Aspartate aminotransferase, cytoplasmic [K14454; EC 2.6.1.1]
- POX_b02274: Peroxisomal hydratase-dehydrogenase-epimerase [K14729; EC 4.2.1.-, 1.1.1.-]
- POX_e06953: ATP-binding cassette sub-family D member 2 [K15628; EC 7.6.2.4]
- POX_d05915: Dynamin-related protein dnm1 [K17065; EC 3.6.5.5]
- POX_a00242: Protein yop1 [K17279]
- POX_d05411: Mitochondrial division protein 1 [K17970]
- POX_g08808: hypothetical protein [K28998; EC 3.1.1.1]
- POX_g08859: hypothetical protein [K28998; EC 3.1.1.1]
- POX_d05108: Glutathione S-transferase omega-like 2 [K29001; EC 1.8.5.1, 2.5.1.18]

The pathway described above: Peroxisome - yeast - Penicillium oxalicum
KEGG pathway pou04149
Class: Cellular Processes > Transport and catabolism
